Terpenoid backbone biosynthesis - Methanosarcina acetivorans
KEGG pathway mac00900
Organism: Methanosarcina acetivorans (Prokaryotes > Archaea > Methanobacteriota > Methanosarcina)
Derived from the reference map by orthology, which does not show that the pathway is active here.
Class: Metabolism > Metabolism of terpenoids and polyketides

Terpenoids, also known as isoprenoids, are a large class of natural products consisting of isoprene (C5) units. There are two biosynthetic pathways, the mevalonate pathway and the non-mevalonate pathway or the MEP/DOXP pathway, for the terpenoid building blocks: isopentenyl diphosphate (IPP) and dimethylallyl diphosphate (DMAPP). The action of prenyltransferases then generates higher-order building blocks: geranyl diphosphate (GPP), farsenyl diphosphate (FPP), and geranylgeranyl diphosphate (GGPP), which are the precursors of monoterpenoids (C10), sesquiterpenoids (C15), and diterpenoids (C20), respectively. Condensation of these building blocks gives rise to the precursors of sterols (C30) and carotenoids (C40). The MEP/DOXP pathway is absent in higher animals and fungi, but in green plants the MEP/DOXP and mevalonate pathways co-exist in separate cellular compartments. The MEP/DOXP pathway, operating in the plastids, is responsible for the formation of essential oil monoterpenes and linalyl acetate, some sesquiterpenes, diterpenes, and carotenoids and phytol. The mevalonate pathway, operating in the cytosol, gives rise to triterpenes, sterols, and most sesquiterpenes.

## C5 isoprenoid biosynthesis, mevalonate pathway, archaea (module M00849, complete in this genome)
1) Acetyl-CoA <=> Acetoacetyl-CoA. 2 Acetyl-CoA <=> CoA + Acetoacetyl-CoA (R00238, EC 2.3.1.9). Catalysed by acetyl-CoA C-acetyltransferase: MA_4042.
2) Acetoacetyl-CoA + Acetyl-CoA => (S)-3-Hydroxy-3-methylglutaryl-CoA. (S)-3-Hydroxy-3-methylglutaryl-CoA + CoA <=> Acetyl-CoA + H2O + Acetoacetyl-CoA (R01978, EC 2.3.3.10). Catalysed by hydroxymethylglutaryl-CoA synthase: MA_4041.
3) (S)-3-Hydroxy-3-methylglutaryl-CoA => (R)-Mevalonate. (R)-Mevalonate + CoA + 2 NADP+ <=> (S)-3-Hydroxy-3-methylglutaryl-CoA + 2 NADPH + 2 H+ (R02082, EC 1.1.1.34). Catalysed by hydroxymethylglutaryl-CoA reductase (NADPH): hmgA (MA_3073).
4) (R)-Mevalonate => (R)-5-Phosphomevalonate. ATP + (R)-Mevalonate <=> ADP + (R)-5-Phosphomevalonate (R02245, EC 2.7.1.36). Catalysed by mevalonate kinase: mvk (MA_0602).
5) (R)-5-Phosphomevalonate => trans-Anhydromevalonate 5-phosphate. (R)-5-Phosphomevalonate <=> trans-Anhydromevalonate 5-phosphate + H2O (R12894, EC 4.2.1.182). Catalysed by phosphomecalonate degydratase small subunit: MA_0244; phosphomecalonate degydratase large subunit: MA_0245.
6) trans-Anhydromevalonate 5-phosphate => Isopentenyl phosphate. trans-Anhydromevalonate 5-phosphate <=> Isopentenyl phosphate + CO2 (R12895, EC 4.1.1.126). Catalysed by flavin prenyltransferase: MA_0711; anhydromevalonate phosphate decarboxylase: MA_0246.
7) From the product of step 3: (R)-Mevalonate => (R)-Mevalonate 3-phosphate. Reaction R10779. No gene is listed for this step.
8) (R)-Mevalonate 3-phosphate => (R)-Mevalonate 3,5-bisphosphate. Reaction R10780. No gene is listed for this step.
9) (R)-Mevalonate 3,5-bisphosphate => Isopentenyl phosphate. Reaction R10781. No gene is listed for this step.
10) Isopentenyl phosphate => Isopentenyl diphosphate. ATP + Isopentenyl phosphate <=> ADP + Isopentenyl diphosphate (R10093, EC 2.7.4.26). Catalysed by isopentenyl phosphate kinase: MA_0603.
11) Isopentenyl diphosphate <=> Dimethylallyl diphosphate (R01123, EC 5.3.3.2). Catalysed by isopentenyl-diphosphate Delta-isomerase: idi (MA_0604).

## C10-C20 isoprenoid biosynthesis, bacteria (module M00364, complete in this genome)
1) Dimethylallyl diphosphate + Isopentenyl diphosphate => Geranyl diphosphate. Dimethylallyl diphosphate + Isopentenyl diphosphate <=> Diphosphate + Geranyl diphosphate (R01658, EC 2.5.1.1). Catalysed by geranylgeranyl diphosphate synthase, type I: idsA (MA_0606).
2) Geranyl diphosphate + Isopentenyl diphosphate => trans,trans-Farnesyl diphosphate. Geranyl diphosphate + Isopentenyl diphosphate <=> Diphosphate + trans,trans-Farnesyl diphosphate (R02003, EC 2.5.1.10). Catalysed by geranylgeranyl diphosphate synthase, type I: idsA.
3) trans,trans-Farnesyl diphosphate + Isopentenyl diphosphate => Geranylgeranyl diphosphate. trans,trans-Farnesyl diphosphate + Isopentenyl diphosphate <=> Diphosphate + Geranylgeranyl diphosphate (R02061, EC 2.5.1.29). Catalysed by geranylgeranyl diphosphate synthase, type I: idsA.

## Further reactions
* trans,trans-Farnesyl diphosphate => di-trans,poly-cis-Undecaprenyl diphosphate. trans,trans-Farnesyl diphosphate + 8 Isopentenyl diphosphate <=> di-trans,poly-cis-Undecaprenyl diphosphate + 8 Diphosphate (R06447, EC 2.5.1.31). Catalysed by undecaprenyl diphosphate synthase: uppS (MA_1831), MA_4402.
* Geranylgeranyl diphosphate => all-trans-Pentaprenyl diphosphate. Geranylgeranyl diphosphate + Isopentenyl diphosphate <=> all-trans-Pentaprenyl diphosphate + Diphosphate (R07475, EC 2.5.1.81). Catalysed by geranylfarnesyl diphosphate synthase: MA_4150.
* Geranylgeranyl diphosphate => tritrans,heptacis-Undecaprenyl diphosphate. Geranylgeranyl diphosphate + 7 Isopentenyl diphosphate <=> 7 Diphosphate + tritrans,heptacis-Undecaprenyl diphosphate (R09730, EC 2.5.1.89). Catalysed by tritrans,polycis-undecaprenyl-diphosphate synthase [geranylgeranyl-diphosphate specific]: uppS (MA_3723).

## Modules complete in this genome
* C10-C20 isoprenoid biosynthesis, bacteria (M00364)
* C10-C20 isoprenoid biosynthesis, archaea (M00365)
* C5 isoprenoid biosynthesis, mevalonate pathway, archaea (M00849)
